# Protein biosynthesis > ribosome biogenesis > large ribosomal subunit (LSU) > LSU proteome > component RPL37

Organism: Marchantia polymorpha
Source: MapMan bin assignment (PLAZA 5.0)

Genes assigned to this bin (2):
- Mapoly0026s0131
- Mapoly0029s0031

Identifier: 17.1.2.1.39
Parent bin: Protein biosynthesis > ribosome biogenesis > large ribosomal subunit (LSU) > LSU proteome
